Pathway: Cyanoamino acid metabolism - Mycobacterium kubicae
KEGG pathway mku00460
Organism: Mycobacterium kubicae (Prokaryotes > Bacteria > Actinomycetota > Mycobacterium)
The steps and any description are KEGG's general ones. This genome's genes are matched to them by orthology.
Class: Metabolism > Metabolism of other amino acids

Reactions:
* alpha-Aminopropiononitrile => Alanine. alpha-Aminopropiononitrile + 2 H2O <=> Alanine + Ammonia (R03542, EC 3.5.5.1). Catalysed by nitrilase: I2456_06745.
* gamma-Amino-gamma-cyanobutanoate => Glutamate. gamma-Amino-gamma-cyanobutanoate + 2 H2O <=> Glutamate + Ammonia (R01887, EC 3.5.5.1). Catalysed by nitrilase: I2456_06745.
* L-Asparagine => L-Aspartate. L-Asparagine + H2O <=> L-Aspartate + Ammonia (R00485, EC 3.5.1.1). Catalysed by L-asparaginase: I2456_11595.
* 3-Cyano-L-alanine => gamma-Glutamyl-beta-cyanoalanine. 3-Cyano-L-alanine + L-Glutamate <=> gamma-Glutamyl-beta-cyanoalanine + H2O (R03970, EC 2.3.2.2). Catalysed by gamma-glutamyltranspeptidase / glutathione hydrolase: I2456_25065.
* 3-Aminopropiononitrile => gamma-Glutamyl-beta-aminopropiononitrile. 3-Aminopropiononitrile + L-Glutamate <=> gamma-Glutamyl-beta-aminopropiononitrile + H2O (R03971, EC 2.3.2.2). Catalysed by gamma-glutamyltranspeptidase / glutathione hydrolase: I2456_25065.
* Glycine <=> L-Serine. 5,10-Methylenetetrahydrofolate + Glycine + H2O <=> Tetrahydrofolate + L-Serine (R00945, EC 2.1.2.1). Catalysed by glycine hydroxymethyltransferase: I2456_20680.

Compounds on the reference map, across all species:
Ammonia; Glycine; L-Aspartate; L-Serine; L-Phenylalanine; L-Tyrosine; L-Cysteine; L-Asparagine; L-Valine; Glutamate; L-Isoleucine; Formamide; Mandelonitrile; Prunasin; Hydrogen cyanide; Alanine; Linamarin; 3-Cyano-L-alanine; Acetone cyanohydrin; N-Hydroxy-L-tyrosine; (E)-2-Methylpropanal oxime; (S)-4-Hydroxymandelonitrile; (E)-4-Hydroxyphenylacetaldoxime; Dhurrin; 3-Aminopropiononitrile; gamma-Glutamyl-beta-cyanoalanine; alpha-Aminopropiononitrile; gamma-Amino-gamma-cyanobutanoate; gamma-Glutamyl-beta-aminopropiononitrile; Amygdalin; Lotaustralin; N,N-Dihydroxy-L-tyrosine; Phenylacetonitrile; (Z)-Phenylacetaldehyde oxime; (2R)-2-Hydroxy-2-methylbutanenitrile; (E)-2-Methylbutanal oxime; N-Hydroxy-L-phenylalanine; (E)-Phenylacetaldoxime; N,N-Dihydroxy-L-phenylalanine; N-Hydroxy-L-isoleucine; N,N-Dihydroxy-L-isoleucine; (Z)-2-Methylbutanal oxime; N-Hydroxy-L-valine; N,N-Dihydroxy-L-valine; (Z)-2-Methylpropanal oxime

Related pathways:
* Alanine, aspartate and glutamate metabolism; Glycine, serine and threonine metabolism; Cysteine and methionine metabolism; Valine, leucine and isoleucine biosynthesis; Tyrosine metabolism; Phenylalanine metabolism; beta-Alanine metabolism; Selenocompound metabolism; D-Amino acid metabolism; Glutathione metabolism; Nitrogen metabolism
